Organism: Digitaria exilis

Inferred computationally, by protein orthology, from the curated rice pathway; names of forms and residue numbers follow that pathway's proteins.

Steps (the source gives no order; links and order are inferred where one step's product is used by another):

Step 1. Expression of PhyB under long day photoperiod
Outputs: Homologues of PfrB
Location: nucleoplasm
Activated by: Long day Photoperiod
Where:
  Homologues of PfrB = any of Dexi9B01G0036630, Dexi9A01G0037700
Next: step 2, step 5

Step 2. Expression of Hd1 under long day photoperiod
Outputs: Homologues of Hd1
Location: nucleoplasm
Activated by: phospho-Dexi2B01G0036630
Negative regulators: Homologues of PfrB | HDR1:OSK4 | Homologues of COP1 | Hd1:Ghd7
Where:
  Homologues of Hd1 = any of Dexi4B01G0011480, Dexi4A01G0011220
  HDR1:OSK4 = complex of Homologues of HDR1, Homologues of OSK4
  Homologues of HDR1 = any of Dexi1A01G0029960, Dexi1B01G0028810
  Homologues of OSK4 = any of Dexi9A01G0038830, Dexi9B01G0037790
  Homologues of COP1 = any of Dexi1A01G0027990, Dexi1B01G0027520
  phospho-Dexi2B01G0036630: with phosphorylated residue
  Hd1:Ghd7 = complex of Dexi7B01G0000490, Homologues of Hd1
Next: step 3, step 4

Step 3. Expression of Hd3a under long day photoperiod
Outputs: Homologues of Hd3a
Location: nucleoplasm
Activated by: Homologues of DTH2 | Homologues of Dof12
Negative regulators: Homologues of Hd1 | Dexi9B01G0007280
Where:
  Homologues of Hd3a = any of Dexi4B01G0004160, Dexi4A01G0004080, DexiUA01G0022590, Dexi4B01G0004170, Dexi4A01G0004090, Dexi4B01G0006810, DexiUA01G0004180, DexiUA01G0011220, Dexi4A01G0004110
  Homologues of DTH2 = any of Dexi1A01G0025790, Dexi1B01G0024710
  Homologues of Dof12 = any of Dexi9A01G0045820, Dexi9B01G0045100
Next: step 9

Step 4. Formation of OsHAPL1:DTH8:Hd1 regulatory complex
Reaction: Homologues of Ghd8 + Homologues of Hd1 + Homologues of OsDrAp2 -> OsHAPL1:DTH8:Hd1
Location: nucleoplasm
Where:
  Homologues of Ghd8 = any of Dexi6B01G0005190, Dexi6A01G0005580
  Homologues of OsDrAp2 = any of Dexi3A01G0020050, Dexi3B01G0020670
  OsHAPL1:DTH8:Hd1 = complex of Homologues of Ghd8, Homologues of Hd1, Homologues of OsDrAp2
Next: step 15

Step 5. Expression of COL13
Outputs: Homologues of COL13
Location: nucleoplasm
Activated by: Homologues of PfrB
Where:
  Homologues of COL13 = any of Dexi2A01G0036190, Dexi2B01G0034860

Step 6. Formation of Ehd1 and TRX1 complex
Reaction: Homologues of Ehd3 + Dexi2A01G0013230 -> Ehd3:Trx1
Location: nucleoplasm
Where:
  Homologues of Ehd3 = any of Dexi6B01G0000260, Dexi6A01G0000440
  Ehd3:Trx1 = complex of Homologues of Ehd3, Dexi2A01G0013230
Next: step 7

Step 7. Expression of Ghd7 under long day photoperiod
Outputs: Dexi7B01G0000490
Location: nucleoplasm
Activated by: Hd1:Ghd7
Negative regulators: Ehd3:Trx1
Next: step 8, step 10

Step 8. Expression of RFT1 under long day photoperiod
Outputs: Homologues of Hd3a
Location: nucleoplasm
Activated by: Homologues of SDG724
Negative regulators: Dexi7B01G0000490
Where:
  Homologues of SDG724 = any of Dexi2A01G0014650, Dexi2B01G0013630
Next: step 9

Step 9. Expression of MADS14 under long day photoperiod
Outputs: Homologues of MADS14
Location: nucleoplasm
Activated by: Homologues of Hd3a
Where:
  Homologues of MADS14 = any of Dexi9B01G0008080, Dexi9A01G0008510

Step 10. Phosphorylation of Ghd7
Reaction: ATP + Dexi7B01G0000490 -> ADP + phospho-Dexi7B01G0000490
Location: nucleoplasm
Catalysed by: Dexi9A01G0005630, protein serine/threonine kinase activity (EC 2.7.11.-)
Where:
  phospho-Dexi7B01G0000490: with phosphorylated residue
Next: step 15

Step 11. Expression of COL4
Outputs: Homologues of COL4
Location: nucleoplasm
Where:
  Homologues of COL4 = any of Dexi1A01G0020090, Dexi1B01G0018800
Next: step 12

Step 12. Expression of IDS1
Outputs: Homologues of IDS1
Location: nucleoplasm
Activated by: Homologues of COL4
Negative regulators: Homologues of HDT701
Where:
  Homologues of IDS1 = any of Dexi9B01G0003180, Dexi9A01G0003400
  Homologues of HDT701 = any of Dexi3A01G0014300, Dexi3B01G0014510
Next: step 15

Step 13. Expression of LFL1 under long day photoperiod
Outputs: Homologues of LFL1
Location: nucleoplasm
Negative regulators: EMF2B:VIL2
Where:
  Homologues of LFL1 = any of Dexi5B01G0025230, Dexi5A01G0025020, Dexi5B01G0025250
  EMF2B:VIL2 = complex of Homologues of EMF2B, Ghost homologue of VIL2
  Homologues of EMF2B = any of Dexi9B01G0008170, Dexi2A01G0014610, Dexi7A01G0023680, Dexi7B01G0024330, Dexi9A01G0008590
Next: step 15

Step 14. Formation of WDR5 and TRX1 complex
Reaction: Dexi2A01G0013230 + Homologues of WDR5 -> WDR5:Trx1
Location: nucleoplasm
Where:
  Homologues of WDR5 = any of Dexi9B01G0010110, Dexi9A01G0010550
  WDR5:Trx1 = complex of Dexi2A01G0013230, Homologues of WDR5
Next: step 15

Step 15. Expression of Ehd1 under long day photoperiod
Outputs: Homologues of Ehd1
Location: nucleoplasm
Activated by: Homologues of Ehd3 | WDR5:Trx1
Negative regulators: Homologues of LFL1 | Homologues of Ghd8 | phospho-Dexi7B01G0000490 | OsHAPL1:DTH8:Hd1 | Homologues of SDG711 | phospho-Dexi2B01G0036630 | Homologues of IDS1
Where:
  Homologues of Ehd1 = any of Dexi9B01G0020940, Dexi9A01G0021480
  Homologues of SDG711 = any of Dexi4B01G0005980, Dexi4A01G0004940

Step 16. Expression of GI
Outputs: Dexi5A01G0004010
Location: nucleoplasm
Activated by: Homologues of HDT701
Follows, from another pathway: Circadian rhythm

Genes (61): Dexi1A01G0020090, Dexi1A01G0025790, Dexi1A01G0027990, Dexi1A01G0029960, Dexi1B01G0018800, Dexi1B01G0024710, Dexi1B01G0027520, Dexi1B01G0028810, Dexi2A01G0013230, Dexi2A01G0014610, Dexi2A01G0014650, Dexi2A01G0036190, Dexi2B01G0013630, Dexi2B01G0034860, Dexi2B01G0036630, Dexi3A01G0014300, Dexi3A01G0020050, Dexi3B01G0014510, Dexi3B01G0020670, Dexi4A01G0004080, Dexi4A01G0004090, Dexi4A01G0004110, Dexi4A01G0004940, Dexi4A01G0011220, Dexi4B01G0004160, Dexi4B01G0004170, Dexi4B01G0005980, Dexi4B01G0006810, Dexi4B01G0011480, Dexi5A01G0004010, Dexi5A01G0025020, Dexi5B01G0025230, Dexi5B01G0025250, Dexi6A01G0000440, Dexi6A01G0005580, Dexi6B01G0000260, Dexi6B01G0005190, Dexi7A01G0023680, Dexi7B01G0000490, Dexi7B01G0024330, Dexi9A01G0003400, Dexi9A01G0005630, Dexi9A01G0008510, Dexi9A01G0008590, Dexi9A01G0010550, Dexi9A01G0021480, Dexi9A01G0037700, Dexi9A01G0038830, Dexi9A01G0045820, Dexi9B01G0003180, Dexi9B01G0007280, Dexi9B01G0008080, Dexi9B01G0008170, Dexi9B01G0010110, Dexi9B01G0020940, Dexi9B01G0036630, Dexi9B01G0037790, Dexi9B01G0045100, DexiUA01G0004180, DexiUA01G0011220, DexiUA01G0022590

Pathway: Long day regulated expression of florigens
Plant Reactome R-DEX-8934036; GO: inflorescence development (GO:0010229)

Parent pathway: Inflorescence development